Organism: Kosakonia cowanii JCM 10956 = DSM 18146. Proteins placed by automatic annotation (unreviewed entries).

Member. Genes: mpaA (BWI95_17250, A0A807LJ51)
  L-alanyl-gamma-D-glutamyl-meso-2,6-diaminopimelate + H2O = L-alanyl-D-glutamate + meso-2,6-diaminopimelate [RHEA:28398]

Pathway: peptidoglycan degradation (cell wall degradation) in Kosakonia cowanii JCM 10956 = DSM 18146.
